One subsystem of EMBL GEMs Algibacter pectinivorans DSM 25730, a genome-scale metabolic model of Algibacter pectinivorans DSM 25730: 6 reactions and 4 genes.
The model file names no subsystems; reactions are grouped by the subsystem or pathway that their identifiers have in BiGG, VMH, KEGG or MetaCyc, so a group may be only a fragment of its pathway.

reaction | equation | compartment | EC | gene rule | PMID
Acetate kinase | Acetate + ATP <-> Acetyl phosphate + ADP | cytosol | 2.7.2.15 | WP_092851073.1 | -
Phosphotransacetylase | Acetyl-CoA + Phosphate <-> Acetyl phosphate + CoA | cytosol | 2.3.1.8 | WP_092851075.1 | -
Acetyl-CoA synthetase | Acetate + ATP + CoA -> Acetyl-CoA + AMP + Diphosphate | cytosol | 6.2.1.1 | WP_092852338.1 | -
Aldose reductase (acetol) | Acetol + H+ + NADPH -> (S)-Propane-1,2-diol + NADP+ | cytosol | - | - | -
Alcohol dehydrogenase  reverse rxn  acetaldehyde   ethanol | Acetaldehyde + H+ + NADH -> Ethanol + NAD+ | cytosol | 1.1.1.71 | WP_092853740.1 | -
Alcohol dehydrogenase (ethanol) | Ethanol + NAD+ <-> Acetaldehyde + H+ + NADH | cytosol | 1.1.1.71 | WP_092853740.1 | -

Subsystem: Pyruvate metabolism